A KEGG organism pathway
Organism: Marinithermus hydrothermalis (Prokaryotes > Bacteria > Deinococcota > Marinithermus)
The steps and any description are KEGG's general ones. This genome's genes are matched to them by orthology.

[Reaction sequence 1]
Step 1: 5-Phospho-alpha-D-ribose 1-diphosphate + L-Glutamine => 5-Phosphoribosylamine. 5-Phosphoribosylamine + Diphosphate + L-Glutamate <=> L-Glutamine + 5-Phospho-alpha-D-ribose 1-diphosphate + H2O (R01072, EC 2.4.2.14). Catalysed by amidophosphoribosyltransferase: Marky_0561.
Step 2: 5-Phosphoribosylamine => 5'-Phosphoribosylglycinamide. ATP + 5-Phosphoribosylamine + Glycine <=> ADP + Orthophosphate + 5'-Phosphoribosylglycinamide (R04144, EC 6.3.4.13). Catalysed by phosphoribosylamine---glycine ligase: Marky_1565.
Step 3: 5'-Phosphoribosylglycinamide => 5'-Phosphoribosyl-N-formylglycinamide. 10-Formyltetrahydrofolate + 5'-Phosphoribosylglycinamide <=> Tetrahydrofolate + 5'-Phosphoribosyl-N-formylglycinamide (R04325, EC 2.1.2.2). Catalysed by phosphoribosylglycinamide formyltransferase 1: Marky_1566.
Step 4: 5'-Phosphoribosyl-N-formylglycinamide => 2-(Formamido)-N1-(5'-phosphoribosyl)acetamidine. ATP + 5'-Phosphoribosyl-N-formylglycinamide + L-Glutamine + H2O <=> ADP + Orthophosphate + 2-(Formamido)-N1-(5'-phosphoribosyl)acetamidine + L-Glutamate (R04463, EC 6.3.5.3). Catalysed by phosphoribosylformylglycinamidine synthase subunit PurS: Marky_0565; phosphoribosylformylglycinamidine synthase subunit PurQ / glutaminase: Marky_0564; phosphoribosylformylglycinamidine synthase subunit PurL: Marky_0562.
Step 5: 2-(Formamido)-N1-(5'-phosphoribosyl)acetamidine => Aminoimidazole ribotide. ATP + 2-(Formamido)-N1-(5'-phosphoribosyl)acetamidine <=> ADP + Orthophosphate + Aminoimidazole ribotide (R04208, EC 6.3.3.1). Catalysed by phosphoribosylformylglycinamidine cyclo-ligase: Marky_2213.
Step 6: Aminoimidazole ribotide => 5-Carboxyamino-1-(5-phospho-D-ribosyl)imidazole. ATP + Aminoimidazole ribotide + HCO3- <=> ADP + Orthophosphate + 5-Carboxyamino-1-(5-phospho-D-ribosyl)imidazole (R07404, EC 6.3.4.18). Catalysed by 5-(carboxyamino)imidazole ribonucleotide synthase: Marky_1688.
Step 7: 5-Carboxyamino-1-(5-phospho-D-ribosyl)imidazole <=> 1-(5-Phospho-D-ribosyl)-5-amino-4-imidazolecarboxylate (R07405, EC 5.4.99.18). Catalysed by 5-(carboxyamino)imidazole ribonucleotide mutase: Marky_1689.
Step 8: 1-(5-Phospho-D-ribosyl)-5-amino-4-imidazolecarboxylate <=> 1-(5'-Phosphoribosyl)-5-amino-4-(N-succinocarboxamide)-imidazole. ATP + 1-(5-Phospho-D-ribosyl)-5-amino-4-imidazolecarboxylate + L-Aspartate <=> ADP + Orthophosphate + 1-(5'-Phosphoribosyl)-5-amino-4-(N-succinocarboxamide)-imidazole (R04591, EC 6.3.2.6). Catalysed by phosphoribosylaminoimidazole-succinocarboxamide synthase: Marky_0566.
Step 9: 1-(5'-Phosphoribosyl)-5-amino-4-(N-succinocarboxamide)-imidazole <=> 1-(5'-Phosphoribosyl)-5-amino-4-imidazolecarboxamide. 1-(5'-Phosphoribosyl)-5-amino-4-(N-succinocarboxamide)-imidazole <=> Fumarate + 1-(5'-Phosphoribosyl)-5-amino-4-imidazolecarboxamide (R04559, EC 4.3.2.2). Catalysed by adenylosuccinate lyase: Marky_0567.
Step 10: 1-(5'-Phosphoribosyl)-5-amino-4-imidazolecarboxamide => 1-(5'-Phosphoribosyl)-5-formamido-4-imidazolecarboxamide. 10-Formyltetrahydrofolate + 1-(5'-Phosphoribosyl)-5-amino-4-imidazolecarboxamide <=> Tetrahydrofolate + 1-(5'-Phosphoribosyl)-5-formamido-4-imidazolecarboxamide (R04560, EC 2.1.2.3). Catalysed by phosphoribosylaminoimidazolecarboxamide formyltransferase / IMP cyclohydrolase: Marky_0905.
Step 11: 1-(5'-Phosphoribosyl)-5-formamido-4-imidazolecarboxamide <=> IMP. IMP + H2O <=> 1-(5'-Phosphoribosyl)-5-formamido-4-imidazolecarboxamide (R01127, EC 3.5.4.10). Catalysed by phosphoribosylaminoimidazolecarboxamide formyltransferase / IMP cyclohydrolase: Marky_0905.

[Reaction sequence 2]
Step 1: IMP => Xanthosine 5'-phosphate. IMP + NAD+ + H2O <=> Xanthosine 5'-phosphate + NADH + H+ (R01130, EC 1.1.1.205). Catalysed by IMP dehydrogenase: Marky_0232.
Step 2: Xanthosine 5'-phosphate => GMP. ATP + Xanthosine 5'-phosphate + Ammonia <=> AMP + Diphosphate + GMP (R01230, EC 6.3.5.2). Catalysed by GMP synthase (glutamine-hydrolysing): Marky_0911. Alternatively: ATP + Xanthosine 5'-phosphate + L-Glutamine + H2O <=> AMP + Diphosphate + GMP + L-Glutamate (R01231, EC 6.3.5.2). Catalysed by GMP synthase (glutamine-hydrolysing): Marky_0911.
Step 3: GMP <=> GDP. ATP + GMP <=> ADP + GDP (R00332, EC 2.7.4.8). Catalysed by guanylate kinase: Marky_1624.
Step 4: GDP <=> GTP. ATP + GDP <=> ADP + GTP (R00330, EC 2.7.4.6). Catalysed by nucleoside-diphosphate kinase: Marky_2235.

[Reaction sequence 3]
Step 1: IMP => N6-(1,2-Dicarboxyethyl)-AMP. GTP + IMP + L-Aspartate <=> GDP + Orthophosphate + N6-(1,2-Dicarboxyethyl)-AMP (R01135, EC 6.3.4.4). Catalysed by adenylosuccinate synthase: Marky_2111.
Step 2: N6-(1,2-Dicarboxyethyl)-AMP => AMP. N6-(1,2-Dicarboxyethyl)-AMP <=> Fumarate + AMP (R01083, EC 4.3.2.2). Catalysed by adenylosuccinate lyase: Marky_0567.
Step 3: AMP <=> ADP. ATP + AMP <=> 2 ADP (R00127, EC 2.7.4.3). Catalysed by adenylate kinase: Marky_1705.
Step 4: ADP <=> ATP. ATP + NDP <=> ADP + Nucleoside triphosphate (R00331, EC 2.7.4.6). Catalysed by nucleoside-diphosphate kinase: Marky_2235.

[Reaction sequence 4]
Step 1: ADP => dADP. dADP + Thioredoxin disulfide + H2O <=> Thioredoxin + ADP (R02017, EC 1.17.4.1). Catalysed by ribonucleoside-diphosphate reductase alpha chain: Marky_0853, Marky_1625; ribonucleoside-diphosphate reductase beta chain: Marky_0852.
Step 2: dADP <=> dATP. ATP + dADP <=> ADP + dATP (R01137, EC 2.7.4.6). Catalysed by nucleoside-diphosphate kinase: Marky_2235.
Step 3: New starting compound: GDP => dGDP. dGDP + Thioredoxin disulfide + H2O <=> GDP + Thioredoxin (R02019, EC 1.17.4.1). Catalysed by ribonucleoside-diphosphate reductase alpha chain: Marky_0853, Marky_1625; ribonucleoside-diphosphate reductase beta chain: Marky_0852.
Step 4: dGDP <=> dGTP. ATP + dGDP <=> ADP + dGTP (R01857, EC 2.7.4.6). Catalysed by nucleoside-diphosphate kinase: Marky_2235.
Step 5: New starting compound: CDP => dCDP. dCDP + Thioredoxin disulfide + H2O <=> Thioredoxin + CDP (R02024, EC 1.17.4.1). Catalysed by ribonucleoside-diphosphate reductase alpha chain: Marky_0853, Marky_1625; ribonucleoside-diphosphate reductase beta chain: Marky_0852.
Step 6: dCDP => dCTP. ATP + dCDP <=> ADP + dCTP (R02326, EC 2.7.4.6). Catalysed by nucleoside-diphosphate kinase: Marky_2235.
Step 7: New starting compound: UDP => dUDP. dUDP + Thioredoxin disulfide + H2O <=> Thioredoxin + UDP (R02018, EC 1.17.4.1). Catalysed by ribonucleoside-diphosphate reductase alpha chain: Marky_0853, Marky_1625; ribonucleoside-diphosphate reductase beta chain: Marky_0852.
Step 8: dUDP => dUTP. ATP + dUDP <=> ADP + dUTP (R02331, EC 2.7.4.6). Catalysed by nucleoside-diphosphate kinase: Marky_2235.

[Reaction sequence 5 (genes listed for only part of it)]
Step 1: AMP => IMP. Reaction R00181. No gene is listed for this step.
Step 2: IMP => Inosine. IMP + H2O <=> Inosine + Orthophosphate (R01126, EC 3.1.3.5). Catalysed by 5'/3'-nucleotidase: Marky_0092.
Step 3: From the substrate of step 1: AMP => Adenosine. AMP + H2O <=> Adenosine + Orthophosphate (R00183, EC 3.1.3.5). Catalysed by 5'/3'-nucleotidase: Marky_0092.
Step 4: Adenosine => Inosine. Adenosine + H2O <=> Inosine + Ammonia (R01560, EC 3.5.4.4). Catalysed by purine-nucleoside/S-methyl-5'-thioadenosine phosphorylase / adenosine deaminase: Marky_2115.
Step 5: Inosine <=> Hypoxanthine. Inosine + Orthophosphate <=> Hypoxanthine + alpha-D-Ribose 1-phosphate (R01863, EC 2.4.2.1). Catalysed by purine-nucleoside phosphorylase: Marky_0893; purine-nucleoside phosphorylase: Marky_0922; purine-nucleoside/S-methyl-5'-thioadenosine phosphorylase / adenosine deaminase: Marky_2115.
Step 6: Hypoxanthine => Xanthine. Reaction R01768 or R01769. No gene is listed for this step.
Step 7: Xanthine => Urate. Reaction R02103 or R02107. No gene is listed for this step.

[Reaction sequence 6 (genes listed for only part of it)]
Step 1: GMP => Guanosine. GMP + H2O <=> Guanosine + Orthophosphate (R01227, EC 3.1.3.5). Catalysed by 5'/3'-nucleotidase: Marky_0092.
Step 2: Guanosine <=> Guanine. Guanosine + Orthophosphate <=> Guanine + alpha-D-Ribose 1-phosphate (R02147, EC 2.4.2.1). Catalysed by purine-nucleoside phosphorylase: Marky_0893; purine-nucleoside phosphorylase: Marky_0922; purine-nucleoside/S-methyl-5'-thioadenosine phosphorylase / adenosine deaminase: Marky_2115.
Step 3: Guanine => Xanthine. Reaction R01676. No gene is listed for this step.
Step 4: Xanthine => Urate. Reaction R02103 or R02107. No gene is listed for this step.

[Further reactions]
* D-Ribose 5-phosphate => 5-Phospho-alpha-D-ribose 1-diphosphate. ATP + D-Ribose 5-phosphate <=> AMP + 5-Phospho-alpha-D-ribose 1-diphosphate (R01049, EC 2.7.6.1). Catalysed by ribose-phosphate pyrophosphokinase: Marky_0395, Marky_0642.
* Adenine => Hypoxanthine. Adenine + H2O <=> Hypoxanthine + Ammonia (R01244, EC 3.5.4.2). Catalysed by adenine deaminase: Marky_0477.
* Hypoxanthine => IMP. IMP + Diphosphate <=> Hypoxanthine + 5-Phospho-alpha-D-ribose 1-diphosphate (R01132, EC 2.4.2.8). Catalysed by hypoxanthine phosphoribosyltransferase: Marky_2089.
* Adenine <=> Deoxyadenosine. Deoxyadenosine + Orthophosphate <=> Adenine + 2-Deoxy-D-ribose 1-phosphate (R02557, EC 2.4.2.1). Catalysed by purine-nucleoside phosphorylase: Marky_0893; purine-nucleoside phosphorylase: Marky_0922.
* Deoxyadenosine => dAMP. ATP + Deoxyadenosine <=> ADP + dAMP (R02089, EC 2.7.1.76). Catalysed by deoxyadenosine/deoxycytidine kinase: Marky_0759.
* dAMP <=> dADP. ATP + dAMP <=> ADP + dADP (R01547, EC 2.7.4.3). Catalysed by adenylate kinase: Marky_1705.
* dAMP <=> Deoxyadenosine. dAMP + H2O <=> Deoxyadenosine + Orthophosphate (R02088, EC 3.1.3.5). Catalysed by 5'/3'-nucleotidase: Marky_0092.
* Deoxyinosine <=> Hypoxanthine. Deoxyinosine + Orthophosphate <=> Hypoxanthine + 2-Deoxy-D-ribose 1-phosphate (R02748, EC 2.4.2.1). Catalysed by purine-nucleoside phosphorylase: Marky_0893; purine-nucleoside phosphorylase: Marky_0922.
* Adenosine <=> Adenine. Adenosine + Orthophosphate <=> Adenine + alpha-D-Ribose 1-phosphate (R01561, EC 2.4.2.1). Catalysed by purine-nucleoside phosphorylase: Marky_0893; purine-nucleoside phosphorylase: Marky_0922; purine-nucleoside/S-methyl-5'-thioadenosine phosphorylase / adenosine deaminase: Marky_2115.
* Xanthine => Xanthosine 5'-phosphate. Xanthosine 5'-phosphate + Diphosphate <=> Xanthine + 5-Phospho-alpha-D-ribose 1-diphosphate (R02142, EC 2.4.2.8). Catalysed by hypoxanthine phosphoribosyltransferase: Marky_2089.
* Xanthosine 5'-phosphate => Xanthosine. Xanthosine 5'-phosphate + H2O <=> Xanthosine + Orthophosphate (R02719, EC 3.1.3.5). Catalysed by 5'/3'-nucleotidase: Marky_0092.
* Xanthosine <=> Xanthine. Xanthosine + Orthophosphate <=> Xanthine + alpha-D-Ribose 1-phosphate (R02297, EC 2.4.2.1). Catalysed by purine-nucleoside phosphorylase: Marky_0893; purine-nucleoside phosphorylase: Marky_0922.
* P1,P4-Bis(5'-adenosyl)tetraphosphate => ATP. P1,P4-Bis(5'-adenosyl)tetraphosphate + H2O <=> ATP + AMP (R00184, EC 3.6.1.61). Catalysed by diadenosine hexaphosphate hydrolase (ATP-forming): Marky_0630.
* Guanine => GMP. GMP + Diphosphate <=> Guanine + 5-Phospho-alpha-D-ribose 1-diphosphate (R01229, EC 2.4.2.8). Catalysed by hypoxanthine phosphoribosyltransferase: Marky_2089.
* dGTP => dGMP. dGTP + H2O <=> dGMP + Diphosphate (R01855, EC 3.6.1.-). Catalysed by XTP/dITP diphosphohydrolase: Marky_0384.
* dGMP <=> Deoxyguanosine. dGMP + H2O <=> Deoxyguanosine + Orthophosphate (R01968, EC 3.1.3.5). Catalysed by 5'/3'-nucleotidase: Marky_0092.
* dGMP <=> dGDP. ATP + dGMP <=> ADP + dGDP (R02090, EC 2.7.4.8). Catalysed by guanylate kinase: Marky_1624.
* N6-Succino-2-amino-2'-deoxyadenylate => dZMP. N6-Succino-2-amino-2'-deoxyadenylate <=> dZMP + Fumarate (R12851, EC 4.3.2.2). Catalysed by adenylosuccinate lyase: Marky_0567.
* dZMP => dZDP. dZMP + ATP <=> dZDP + ADP (R12852, EC 2.7.4.8). Catalysed by guanylate kinase: Marky_1624.
* dZDP => dZTP. dZDP + ATP <=> dZTP + ADP (R12853, EC 2.7.4.6). Catalysed by nucleoside-diphosphate kinase: Marky_2235.
* Deoxyguanosine <=> Guanine. Deoxyguanosine + Orthophosphate <=> Guanine + 2-Deoxy-D-ribose 1-phosphate (R01969, EC 2.4.2.1). Catalysed by purine-nucleoside phosphorylase: Marky_0893; purine-nucleoside phosphorylase: Marky_0922.
* dGTP => Deoxyguanosine. dGTP + H2O <=> Deoxyguanosine + Triphosphate (R01856, EC 3.1.5.1). Catalysed by dGTPase: Marky_0828.
* GTP => Guanosine 3'-diphosphate 5'-triphosphate. ATP + GTP <=> AMP + Guanosine 3'-diphosphate 5'-triphosphate (R00429, EC 2.7.6.5). Catalysed by GTP diphosphokinase / guanosine-3',5'-bis(diphosphate) 3'-diphosphatase: Marky_2003.
* Guanosine 3',5'-bis(diphosphate) <=> GDP. Guanosine 3',5'-bis(diphosphate) + H2O <=> GDP + Diphosphate (R00336, EC 3.1.7.2). Catalysed by GTP diphosphokinase / guanosine-3',5'-bis(diphosphate) 3'-diphosphatase: Marky_2003.
* ITP => IDP. ITP + H2O <=> IDP + Orthophosphate (R00719, EC 3.6.1.73). Catalysed by inosine/xanthosine triphosphatase: Marky_0639.
* IDP <=> ITP. ATP + IDP <=> ADP + ITP (R00722, EC 2.7.4.6). Catalysed by nucleoside-diphosphate kinase: Marky_2235.
* ITP => IMP. ITP + H2O <=> IMP + Diphosphate (R00720, EC 3.6.1.66). Catalysed by XTP/dITP diphosphohydrolase: Marky_0384.
* ADP-ribose => D-Ribose 5-phosphate. ADP-ribose + H2O <=> AMP + D-Ribose 5-phosphate (R01054, EC 3.6.1.13, 3.6.1.-). Catalysed by ADP-ribose diphosphatase: Marky_1100, Marky_1439.
* alpha-D-Ribose 1-phosphate <=> D-Ribose 5-phosphate (R01057, EC 5.4.2.7). Catalysed by phosphopentomutase: Marky_1862.
* XTP => Xanthosine 5'-phosphate. XTP + H2O <=> Xanthosine 5'-phosphate + Diphosphate (R02720, EC 3.6.1.66). Catalysed by XTP/dITP diphosphohydrolase: Marky_0384.
* dIDP <=> dITP. ATP + dIDP <=> ADP + dITP (R03530, EC 2.7.4.6). Catalysed by nucleoside-diphosphate kinase: Marky_2235.
* dITP => 2'-Deoxyinosine 5'-phosphate. dITP + H2O <=> 2'-Deoxyinosine 5'-phosphate + Diphosphate (R03531, EC 3.6.1.66). Catalysed by XTP/dITP diphosphohydrolase: Marky_0384.
* 2',3'-Cyclic AMP => 3'-AMP. 2',3'-Cyclic AMP + H2O <=> 3'-AMP (R03537, EC 3.1.4.16). Catalysed by 2',3'-cyclic-nucleotide 2'-phosphodiesterase / phosphoenolpyruvate phosphatase: Marky_0884.
* 3'-AMP => Adenosine. 3'-AMP + H2O <=> Adenosine + Orthophosphate (R01562, EC 3.1.3.6). Catalysed by 5'/3'-nucleotidase: Marky_0092.
* 2',3'-Cyclic GMP => Guanosine 3'-phosphate. 2',3'-Cyclic GMP + H2O <=> Guanosine 3'-phosphate (R05135, EC 3.1.4.16). Catalysed by 2',3'-cyclic-nucleotide 2'-phosphodiesterase / phosphoenolpyruvate phosphatase: Marky_0884.
* Guanosine 3'-phosphate => Guanosine. Guanosine 3'-phosphate + H2O <=> Guanosine + Orthophosphate (R02148, EC 3.1.3.6). Catalysed by 5'/3'-nucleotidase: Marky_0092.
* Sulfate => Adenylyl sulfate. ATP + Sulfate <=> Diphosphate + Adenylyl sulfate (R00529, EC 2.7.7.4). Catalysed by sulfate adenylyltransferase: Marky_1832, Marky_1865.
* Adenylyl sulfate => 3'-Phosphoadenylyl sulfate. ATP + Adenylyl sulfate <=> ADP + 3'-Phosphoadenylyl sulfate (R00509, EC 2.7.1.25). Catalysed by adenylylsulfate kinase: Marky_1831.

[Other genes on the map]
* Marky_1525: phosphoribosyltransferase
* Marky_1526: phosphoribosyltransferase

Name of this pathway: Purine metabolism - Marinithermus hydrothermalis
KEGG pathway mhd00230
Class: Metabolism > Nucleotide metabolism

[Modules complete in this genome]
* De novo purine biosynthesis, PRPP + glutamine => IMP (M00048)
* Adenine ribonucleotide biosynthesis, IMP => ADP,ATP (M00049)
* Guanine ribonucleotide biosynthesis, IMP => GDP,GTP (M00050)
* Deoxyribonucleotide biosynthesis, ADP/GDP/CDP/UDP => dATP/dGTP/dCTP/dUTP (M00053)
* PRPP biosynthesis, ribose-5P => PRPP (M00005)
